Organism: Chara braunii
Source: MapMan bin assignment (PLAZA 5.0)

Genes assigned to this bin (2):
- CBR_g41058
- CBR_g41068

MapMan bin: Nucleotide metabolism > deoxynucleotides > biosynthesis > ribonucleoside-diphosphate reductase heterodimer > small subunit
Identifier: 6.3.1.1.2
Parent bin: Nucleotide metabolism > deoxynucleotides > biosynthesis > ribonucleoside-diphosphate reductase heterodimer
